N(7)-methylguanine-tRNA biosynthesis in Paraburkholderia solisilvae

Class: tRNA modification. Proteins placed by automatic annotation (unreviewed entries).

Member: tRNA (guanine(46)-N(7))-methyltransferase (EC 2.1.1.33). Genes: trmB (LMG29739_03160, A0A6J5E339)
  guanosine(46) in tRNA + S-adenosyl-L-methionine = N(7)-methylguanosine(46) in tRNA + S-adenosyl-L-homocysteine [RHEA:42708]
